Isopentenyl diphosphate biosynthesis via DXP pathway in Brevundimonas alba

Class: Isoprenoid biosynthesis. Proteins placed by automatic annotation (unreviewed entries).

Sub-pathway: isopentenyl diphosphate from 1-deoxy-D-xylulose 5-phosphate
Step 1 of 6: 1-deoxy-D-xylulose-5-phosphate reductoisomerase (EC 1.1.1.267). Genes: dxr (GGQ87_002546, A0A7X5YLN8)
  2-C-methyl-D-erythritol 4-phosphate + NADP(+) = 1-deoxy-D-xylulose 5-phosphate + NADPH + H(+) [RHEA:13717]
Step 3 of 6: 4-(cytidine 5'-diphospho)-2-C-methyl-D-erythritol kinase (EC 2.7.1.148). Genes: ispE (GGQ87_001838, A0A7X5YKH2)
  4-CDP-2-C-methyl-D-erythritol + ATP = 4-CDP-2-C-methyl-D-erythritol 2-phosphate + ADP + H(+) [RHEA:18437]
Step 4 of 6: 2-C-methyl-D-erythritol 2,4-cyclodiphosphate synthase (EC 4.6.1.12); 2-C-methyl-D-erythritol 4-phosphate cytidylyltransferase (EC 2.7.7.60). Genes: ispDF (GGQ87_002647, A0A7X6BPD6)
  4-CDP-2-C-methyl-D-erythritol 2-phosphate = 2-C-methyl-D-erythritol 2,4-cyclic diphosphate + CMP [RHEA:23864]
  2-C-methyl-D-erythritol 4-phosphate + CTP + H(+) = 4-CDP-2-C-methyl-D-erythritol + diphosphate [RHEA:13429]
Step 5 of 6: (E)-4-hydroxy-3-methylbut-2-enyl-diphosphate synthase (flavodoxin) (EC 1.17.7.3). Genes: ispG (GGQ87_001204, A0A7X5YJ72)
  (2E)-4-hydroxy-3-methylbut-2-enyl diphosphate + oxidized [flavodoxin] + H2O + 2 H(+) = 2-C-methyl-D-erythritol 2,4-cyclic diphosphate + reduced [flavodoxin] [RHEA:43604]
Step 6 of 6: 4-hydroxy-3-methylbut-2-enyl diphosphate reductase (EC 1.17.7.4). Genes: ispH (GGQ87_000332, A0A7X5YK02)
  dimethylallyl diphosphate + 2 oxidized [2Fe-2S]-[ferredoxin] + H2O = (2E)-4-hydroxy-3-methylbut-2-enyl diphosphate + 2 reduced [2Fe-2S]-[ferredoxin] + 2 H(+) [RHEA:24825]
  isopentenyl diphosphate + 2 oxidized [2Fe-2S]-[ferredoxin] + H2O = (2E)-4-hydroxy-3-methylbut-2-enyl diphosphate + 2 reduced [2Fe-2S]-[ferredoxin] + 2 H(+) [RHEA:24488]
